One subsystem of AGORA2 Proteus vulgaris NCTC401, a genome-scale metabolic model of Proteus vulgaris NCTC401, version 2.01: 12 reactions and 14 genes.
Reactions are grouped by the subsystem they have in other AGORA2 strains.

reaction | equation | compartment | EC | gene rule | PMID
3,4-Dihydroxy-2-butanone-4-phosphate synthase | D-ribulose 5-phosphate(2-) → 3,4-dihydroxy-2-butanone 4-phosphate + Formate + H+ | cytoplasm | 4.1.99.12 | Proteus_vulgaris_NCTC401__.RAST.CDS.2890 and Proteus_vulgaris_NCTC401__.RAST.CDS.1690 | -
riboflavin synthase | 4-(1-D-Ribitylamino)-5-aminouracil + 3,4-dihydroxy-2-butanone 4-phosphate → 6,7-Dimethyl-8-(1-D-ribityl)lumazine + 2 H2O + phosphate | cytoplasm | 2.5.1.9 | Proteus_vulgaris_NCTC401__.RAST.CDS.2274 | -
riboflavin synthase | 2 6,7-Dimethyl-8-(1-D-ribityl)lumazine → 4-(1-D-Ribitylamino)-5-aminouracil + Riboflavin | cytoplasm | 2.5.1.9 | Proteus_vulgaris_NCTC401__.RAST.CDS.2797 | -
Riboflavin Kinase | ATP + Riboflavin → ADP + FMN + H+ | cytoplasm | 2.7.1.26 | Proteus_vulgaris_NCTC401__.RAST.CDS.2342 and Proteus_vulgaris_NCTC401__.RAST.CDS.2342 | -
FMN Adenylyltransferase | ATP + FMN + H+ → FAD + Diphosphate | cytoplasm | 2.7.7.2 | Proteus_vulgaris_NCTC401__.RAST.CDS.2342 and Proteus_vulgaris_NCTC401__.RAST.CDS.2342 | -
Ferroxidase | 4 Fe2+ + 4 H+ + O2 → 4 Fe3+ + 2 H2O | cytoplasm | 1.16.3.1 | Proteus_vulgaris_NCTC401__.RAST.CDS.855 | -
GTP cyclohydrolase II | GTP + 3 H2O → 2,5-Diamino-6-hydroxy-4-(5-phosphoribosylamino)-pyrimidine + Formate + 2 H+ + Diphosphate | cytoplasm | 3.5.4.25 | Proteus_vulgaris_NCTC401__.RAST.CDS.2890 | -
diaminohydroxyphosphoribosylaminopyrimidine deaminase | 2,5-Diamino-6-hydroxy-4-(5-phosphoribosylamino)-pyrimidine + H2O + H+ → 5-Amino-6-(5-phosphoribosylamino)uracil + Ammonium | cytoplasm | 3.5.4.26 | Proteus_vulgaris_NCTC401__.RAST.CDS.2275 and Proteus_vulgaris_NCTC401__.RAST.CDS.2275 | -
5-amino-6-(5-phosphoribosylamino)uracil reductase | 5-Amino-6-(5-phosphoribosylamino)uracil + H+ + NADPH → 5-Amino-6-(5-phosphoribitylamino)uracil + NADP+ | cytoplasm | 1.1.1.193 | Proteus_vulgaris_NCTC401__.RAST.CDS.2275 | -
pyrimidine phosphatase | 5-Amino-6-(5-phosphoribitylamino)uracil + H2O → 4-(1-D-Ribitylamino)-5-aminouracil + phosphate | cytoplasm | 3.1.3.- | - | -
GTP diphosphokinase | ATP + GTP → AMP + Guanosine 3-diphosphate 5-triphosphate + H+ | cytoplasm | 2.7.6.5 | Proteus_vulgaris_NCTC401__.RAST.CDS.2130 or Proteus_vulgaris_NCTC401__.RAST.CDS.651 | -
5-Nucleotidase (dTMP) | H2O + NMN → phosphate + N-Ribosylnicotinamide | cytoplasm | 3.1.3.35, 3.1.3.5, 3.1.3.89 | Proteus_vulgaris_NCTC401__.RAST.CDS.2299 or Proteus_vulgaris_NCTC401__.RAST.CDS.2962 or Proteus_vulgaris_NCTC401__.RAST.CDS.1469 or Proteus_vulgaris_NCTC401__.RAST.CDS.1088 or Proteus_vulgaris_NCTC401__.RAST.CDS.1025 | -

Genes: Proteus_vulgaris_NCTC401__.RAST.CDS.2275, Proteus_vulgaris_NCTC401__.RAST.CDS.2890, Proteus_vulgaris_NCTC401__.RAST.CDS.1690, Proteus_vulgaris_NCTC401__.RAST.CDS.855, Proteus_vulgaris_NCTC401__.RAST.CDS.2342, Proteus_vulgaris_NCTC401__.RAST.CDS.2130, Proteus_vulgaris_NCTC401__.RAST.CDS.651, Proteus_vulgaris_NCTC401__.RAST.CDS.2299, Proteus_vulgaris_NCTC401__.RAST.CDS.2962, Proteus_vulgaris_NCTC401__.RAST.CDS.1469, Proteus_vulgaris_NCTC401__.RAST.CDS.1088, Proteus_vulgaris_NCTC401__.RAST.CDS.1025, Proteus_vulgaris_NCTC401__.RAST.CDS.2274, Proteus_vulgaris_NCTC401__.RAST.CDS.2797

Subsystem: Vitamin B2 metabolism